Phospholipid metabolism in Mycolicibacterium fallax

Class: Lipid metabolism. Proteins placed by automatic annotation (unreviewed entries).

Other members. Genes: AWC04_07670 (A0A1X1RFT9), AWC04_06635 (A0A1X1RH53)
